Organism: Gallionella capsiferriformans ES-2, genome GCF_000145255.1 (Betaproteobacteria); 4 of 4 orthologous groups of one pathway present.

- SerA, Phosphoglycerate dehydrogenase (COG0111; EC 1.1.1.95): GALF_RS05680 (WP_013293106.1, 394 aa)
  (2R)-3-phosphoglycerate + NAD(+) = 3-phosphooxypyruvate + NADH + H(+)
- SerC, Phosphoserine aminotransferase (COG1932; EC 2.6.1.52): GALF_RS05675 (WP_013293105.1, 360 aa)
  (1) O-phospho-L-serine + 2-oxoglutarate = 3-phosphooxypyruvate + L-glutamate. (2) 4-(phosphooxy)-L-threonine + 2-oxoglutarate = (R)-3-hydroxy-2-oxo-4-phosphooxybutanoate + L-glutamate
- SerB, Phosphoserine phosphatase (COG0560; EC 3.1.3.3): GALF_RS03060 (WP_013292589.1, 220 aa), GALF_RS10030 (WP_013293948.1, 279 aa), GALF_RS14240 (WP_013294749.1, 204 aa)
  (1) O-phospho-L-serine + H2O = L-serine + phosphate. (2) O-phospho-D-serine + H2O = D-serine + phosphate
- GlyA, Glycine/serine hydroxymethyltransferase (COG0112; EC 2.1.2.1): GALF_RS04515 (WP_013292877.1, 415 aa), GALF_RS11685 (WP_013294273.1, 415 aa)
  (6R)-5,10-methylene-5,6,7,8-tetrahydrofolate + glycine + H2O = (6S)-5,6,7,8-tetrahydrofolate + L-serine

Pathway or system: Serine biosynthesis.
